# Protein translocation > peroxisome > PEX19 insertion system > PEX3-recruiting component PEX16

Organism: Miscanthus sinensis
Source: MapMan bin assignment (PLAZA 5.0)

Genes assigned to this bin (2):
- Misin08G016900
- MisinT162800

Identifier: 23.4.2.3
Parent bin: Protein translocation > peroxisome > PEX19 insertion system
